Organism: Geomesophilobacter sediminis. Proteins placed by automatic annotation (unreviewed entries).

Sub-pathway: UDP from UMP (UMPK route)
Step 1 of 1: UMP kinase (EC 2.7.4.22). Genes: pyrH (JFN93_01995, A0A8J7IN97)
  UMP + ATP = UDP + ADP [RHEA:24400]

Sub-pathway: CTP from UDP
Step 2 of 2: CTP synthase (glutamine hydrolyzing) (EC 6.3.4.2). Genes: pyrG (JFN93_00365, A0A8J7J4N1)
  UTP + L-glutamine + ATP + H2O = CTP + L-glutamate + ADP + phosphate + 2 H(+) [RHEA:26426]
  L-glutamine + H2O = L-glutamate + NH4(+) [RHEA:15889]
  UTP + NH4(+) + ATP = CTP + ADP + phosphate + 2 H(+) [RHEA:16597]

Pathway: CTP biosynthesis via de novo pathway (pyrimidine metabolism) in Geomesophilobacter sediminis.
